Gene set: MIRBASE_MIR8722
Species: Gossypium raimondii
Database: PlantGSEA
Description: Predicted targets of miR8722

Genes (23):
- Gorai.001G118800
- Gorai.001G174200
- Gorai.004G011500
- Gorai.004G040200
- Gorai.004G107000
- Gorai.004G235400
- Gorai.007G273800
- Gorai.008G111200
- Gorai.008G127400
- Gorai.008G136900
- Gorai.008G180800
- Gorai.008G221300
- Gorai.009G040400
- Gorai.009G226900
- Gorai.009G324200
- Gorai.010G237900
- Gorai.011G046800
- Gorai.011G047100
- Gorai.011G112900
- Gorai.011G177600
- Gorai.011G209800
- Gorai.012G071900
- Gorai.013G120400
